7,8-dihydroneopterin triphosphate biosynthesis in Hypsibius exemplaris

Class: Cofactor biosynthesis. Proteins placed by automatic annotation (unreviewed entries).

Sub-pathway: 7,8-dihydroneopterin triphosphate from GTP
Step 1 of 1: GTP cyclohydrolase I (EC 3.5.4.16). Genes: BV898_14012 (A0A1W0W928), BV898_10429 (A0A1W0WJM3)
  GTP + H2O = 7,8-dihydroneopterin 3'-triphosphate + formate + H(+) [RHEA:17473]
